A KEGG organism pathway
Organism: Bombilactobacillus bombi (Prokaryotes > Bacteria > Bacilli > Bombilactobacillus)
Projected from a reference pathway through KEGG orthologs, so not all of it need apply to this organism.
Only part of this genome's gene assignments is listed here.

Reactions
- L-Methionine => S-Adenosyl-L-methionine. Orthophosphate + Diphosphate + S-Adenosyl-L-methionine <=> ATP + L-Methionine + H2O (R00177, EC 2.5.1.6). Catalysed by S-adenosylmethionine synthetase: DS830_01625.

Name of this pathway: Biosynthesis of various plant secondary metabolites - Bombilactobacillus bombi
KEGG pathway lbm00999
Class: Metabolism > Biosynthesis of other secondary metabolites
